dTDP-L-rhamnose biosynthesis

Organism: Trifolium pratense
Source: RedcloverCyc enzyme list, placed on PMN pathways by enzyme name (computationally predicted pathway/genome database)

Reactions in order:
1. D-glucopyranose 6-phosphate <=> α-D-glucopyranose 1-phosphate (EC 5.4.2.2; PHOSPHOGLUCMUT-RXN)
   enzyme: phosphoglucomutase, encoded by TP57577_TGAC_V2_GENE38283, TP57577_TGAC_V2_GENE1920, TP57577_TGAC_V2_GENE32691, TP57577_TGAC_V2_GENE17409
2. dTTP + α-D-glucopyranose 1-phosphate + H+ => dTDP-α-D-glucose + diphosphate (EC 2.7.7.24; DTDPGLUCOSEPP-RXN)
   no enzyme is linked to this step in the database
3. dTDP-α-D-glucose => H2O + dTDP-4-dehydro-6-deoxy-α-D-glucopyranose (EC 4.2.1.46; DTDPGLUCDEHYDRAT-RXN)
   enzyme: dTDP-glucose 4,6-dehydratase, encoded by TP57577_TGAC_V2_GENE1486
4. dTDP-4-dehydro-6-deoxy-α-D-glucopyranose => dTDP-4-dehydro-β-L-rhamnose (EC 5.1.3.13; DTDPDEHYDRHAMEPIM-RXN)
   enzyme: dTDP-4-dehydrorhamnose 3,5-epimerase, encoded by TP57577_TGAC_V2_GENE37626, TP57577_TGAC_V2_GENE10970
5. dTDP-4-dehydro-β-L-rhamnose + NADPH + H+ => dTDP-β-L-rhamnose + NADP+ (EC 1.1.1.133; DTDPDEHYRHAMREDUCT-RXN)
   no enzyme is linked to this step in the database

Genes (7): TP57577_TGAC_V2_GENE38283, TP57577_TGAC_V2_GENE1920, TP57577_TGAC_V2_GENE32691, TP57577_TGAC_V2_GENE17409, TP57577_TGAC_V2_GENE1486, TP57577_TGAC_V2_GENE37626, TP57577_TGAC_V2_GENE10970

Identifier: DTDPRHAMSYN-PWY
Pathway class: dTDP-sugar Biosynthesis
Evidence in the reference record: experimental

Summary (from the reference record of this pathway):
β-L-rhamnopyranose is a deoxysugar that functions as a building block of the glycan component of the lipopolysaccharide present in ECA, the enterobacterial common antigen, and of the O-antigens of many bacterial species [PMID 11114506, 14670712]. L-rhamnose is also a component of the plant cell wall pectic polysaccharides rhamnogalacturonan type I and rhamnogalacturonan type II and is present in diverse plant secondary metabolites including anthocyanins, flavonoids and triterpenoids. L-rhamnose has also been observed in archaebacteria. For example, it is the terminal saccharide of the tetrasaccharide attached to the surface (S)-layer glycoprotein Asn-498 of the halophilic archaeon Haloferax volcanii [PMID 22029420, 24194539, 24831810]. Some bacteria such as the actinomycete Saccharopolyspora spinosa also utilize β-L-rhamnopyranose as a component of secondary metabolites (see spinosyn A biosynthesis for an example) [PMID 11544225] [PMID 19126547]. Like most deoxysugars, β-L-rhamnopyranose is synthesized in the activated form of a nucleotide sugar - dTDP-β-L-rhamnose. However, at least in some plants, such as mung bean (Vigna radiata), both dTDP-β-L-rhamnose and UDP-β-L-rhamnose act as sugar donors for the rhamnosylation of flavonoids [PMID 13864832]. Biosynthesis starts with α-D-glucopyranose 1-phosphate, which is activated by dTTP and converted to dTDP-4-dehydro-6-deoxy-α-D-glucopyranose in two steps. The first enzyme of the pathway, RmlA (RfbA) (EC 2.7.7.24), catalyzes the transfer of a thymidylmonophosphate nucleotide to α-D-glucopyranose 1-phosphate [PMID 11053865]. The second enzyme, RmlB (EC 4.2.1.46), catalyzes the oxidation of the C4 hydroxyl group of the sugar, followed by dehydration [PMID 10666612, 11243820]. These two steps are common in the synthesis of many modified sugars used for O-antigen synthesis (see superpathway of dTDP-glucose-derived O-antigen building blocks biosynthesis). dTDP-4-dehydro-6-deoxy-α-D-glucopyranose is then converted to dTDP-4-dehydro-β-L-rhamnose by the action of RmlC (EC 5.1.3.13) [PMID 10089454, 10802738]. In most organisms this enzyme only participates in β-L-rhamnopyranose production, although in some streptomyces species it also participates in synthesis of dTDP-4-O-demethyl-β-L-noviose (see dTDP-4-O-demethyl-β-L-noviose biosynthesis) [PMID 15752721]. The final enzyme of this pathway, EC 1.1.1.133, dTDP-4-dehydrorhamnose reductase, reduces the carbon at the 4th position, resulting in β-L-rhamnopyranose [PMID 10666586]. The pathway is ubiquitous and highly conserved in both Gram-positive and Gram-negative bacteria. It is also found in plants, fungi, and lower eukaryotes [PMID 27009306]. The last two enzymatic activities (epimerase and reductase) are performed in plants by one bifunctional enzyme, NRS/ER [PMID 15020741].
